EMBL GEMs Lactobacillus sucicola DSM 21376 JCM 15457, a genome-scale metabolic model of Lactobacillus sucicola DSM 21376 JCM 15457: subsystems with one or two reactions
The model file names no subsystems; reactions are grouped by the subsystem or pathway that their identifiers have in BiGG, VMH, KEGG or MetaCyc, so a group may be only a fragment of its pathway.

1. 2 succinyl 6 hydroxy 2 4 cyclohexadiene 1 carboxylate synthase, EC 2.2.1.9, 2.5.1.64, 4.1.1.71
   2-Oxoglutarate + H+ + Isochorismate -> 2-Succinyl-6-hydroxy-2,4-cyclohexadiene-1-carboxylate + CO2 + Pyruvate  (cytosol)
   Genes: WP_034988374.1
Subsystem: Ubiquinone and other terpenoid-quinone biosynthesis

1. 3-oxoadipyl-CoA thiolase, EC 2.3.1.174
   CoA + 3-Oxoadipyl-CoA -> Acetyl-CoA + Succinyl-CoA  (cytosol)
   Genes: WP_034986763.1
Subsystem: Benzoate degradation

1. Acetolactate decarboxylase, EC 4.1.1.5
   (S)-2-Acetolactate + H+ -> CO2 + R Acetoin  (cytosol)
   Genes: WP_034988492.1
Subsystem: Carbohydrate Metabolism

1. Acetoin dehydrogenase
   CoA + NAD+ + R Acetoin -> Acetaldehyde + Acetyl-CoA + H+ + NADH  (cytosol)
   Genes: WP_034988473.1 and WP_034988474.1 and WP_034988475.1 and WP_034988476.1
Subsystem: Alternate Carbon, Butanediol Metabolism

1. Acylphosphatase (2), EC 3.6.1.7
   Acetyl phosphate + H2O -> Acetate + H+ + Phosphate  (cytosol)
   Genes: WP_034986730.1
Subsystem: Pyruvate Met

1. Adenylate kinase (d form)
   DAMP + DATP <-> 2 DADP  (cytosol)
   Genes: WP_034989772.1
Subsystem: Nucleotides

1. Phosphoribosylaminoimidazole carboxylase  ATP dependent
   5-amino-1-(5-phospho-D-ribosyl)imidazole + ATP + CO2 + H2O -> 5-amino-1-(5-phospho-D-ribosyl)imidazole-4-carboxylate + ADP + 2 H+ + Phosphate  (cytosol)
   Genes: WP_034986457.1 and WP_034987404.1
Subsystem: Purine metabolism (De novo)

1. Phosphoribosylaminoimidazole carboxylase, EC 4.1.1.21
   5-amino-1-(5-phospho-D-ribosyl)imidazole + CO2 <-> 5-amino-1-(5-phospho-D-ribosyl)imidazole-4-carboxylate + H+  (cytosol)
Subsystem: IMP Biosynthesis

1. D-alanine transaminase, EC 2.6.1.21
   2-Oxoglutarate + D-Alanine <-> D-Glutamate + Pyruvate  (cytosol)
   Genes: WP_034987194.1
Subsystem: Stickland Reaction

1. Alcohol dehydrogenase  glycerol  NADP, EC 1.1.1.72
   D-Glyceraldehyde + H+ + NADPH -> Glycerol + NADP+  (cytosol)
   Genes: WP_034988989.1
2. Dihydroxyacetone kinase, EC 2.7.1.29
   ATP + Dihydroxyacetone -> ADP + Dihydroxyacetone phosphate + H+  (cytosol)
   Genes: WP_034988693.1
Subsystem: Glycerolipid metabolism

1. Alcohol dehydrogenase Propanal, EC 1.1.1.202
   H+ + NADH + Propanal <-> NAD+ + 1-Propanol  (cytosol)
   Genes: WP_051993257.1
Subsystem: 1 2 Propanediol Catabolism

1. B alanine pyruvate aminotransferase, EC 2.6.1.18
   Beta-Alanine + Pyruvate <-> L-Alanine + Malonate semialdehyde  (cytosol)
Subsystem: beta-Alanine metabolism

1. Betaine-aldehyde dehydrogenase, EC 1.2.1.8
   Betaine aldehyde + H2O + NAD+ -> Glycine betaine + 2 H+ + NADH  (cytosol)
Subsystem: Glycine, serine and threonine metabolism

1. Beta-glucoside kinase
   ATP + H2O + Cellobiose -> ADP + D-Glucose 6-phosphate + D-Glucose + H+  (cytosol)
   Genes: WP_034988424.1
2. Alpha glucosidase, EC 3.2.1.20
   H2O + Maltose -> 2 D-Glucose  (cytosol)
   Genes: WP_034986757.1 or WP_034987326.1
Subsystem: Starch and sucrose metabolism

1. Benzyl alcohol dehydrogenase, EC 1.1.1.90
   NAD+ + Benzyl alcohol <-> H+ + NADH + Benzaldehyde  (cytosol)
   Genes: WP_034988417.1
2. Benzaldehyde dehydrogenase, EC 1.2.1.29
   H2O + NAD+ + Benzaldehyde -> 2 H+ + NADH + Benzoate  (cytosol)
Subsystem: Aromatic Compound degradation

1. Celluase
   2 H2O + Cellulose (n=6 repeating units) -> 3 Cellobiose  (cytosol)
Subsystem: Cellulose Metabolism

1. Choline dehydrogenase, EC 1.1.1.1
   Choline + NAD+ -> Betaine aldehyde + H+ + NADH  (cytosol)
   Genes: WP_034988642.1
Subsystem: Other Amino Acid Metabolism

1. CHOLINE-SULFATASE-RXN, EC 3.1.6.6
   H2O + Choline sulfate -> Choline + H+ + Sulfate  (cytosol)
Subsystem: Alternate Carbon and Nitrogen source, Amines and Polyamines Metabolism

1. Dihydroneopterin aldolase
   Dihydroneopterin -> Glycolaldehyde + 2 Amino 4 hydroxy 6 hydroxymethyl 7 8 dihydropteridine  (cytosol)
2. Dihydropteroate synthase
   4-Aminobenzoate + 2 Amino 4 hydroxy 6 hydroxymethyl 7 8 dihydropteridine -> Dihydropteroate + H2O  (cytosol)
Subsystem: Folate biosynthesis

1. 1,2-Dihydroxy-1,2-dihydrophenylacetyl-CoA Hydratase/Isomerase/Ketothiolase complex
   CoA + 2 H2O + 1,2-Dihydroxy-1,2-dihydrophenylacetyl-CoA -> (3S)-3-Hydroxyadipyl-CoA + Acetyl-CoA + H+ + H2  (cytosol)
Subsystem: Phenylacetyl-CoA pathway

1. GTP cyclohydrolase II
   GTP + 3 H2O -> Formate + 2 H+ + Diphosphate + 2 5 Diamino 6 hydroxy 4 5 phosphoribosylamino pyrimidine  (cytosol)
2. Diaminohydroxyphosphoribosylaminopyrimidine deaminase
   H+ + H2O + 2 5 Diamino 6 hydroxy 4 5 phosphoribosylamino pyrimidine -> 5-Amino-6-(5'-phosphoribosylamino)uracil + Ammonium  (cytosol)
   Genes: WP_034989601.1
Subsystem: Riboflavin metabolism

1. Decaprenyl synthase, EC 2.5.1.91
   Farnesyl diphosphate + 7 Isopentenyl diphosphate -> 7 Diphosphate + All trans Decaprenyl diphosphate  (cytosol)
2. Undecaprenyl-diphosphate synthase
   Isopentenyl diphosphate + All trans Decaprenyl diphosphate -> Diphosphate + Undecaprenyl diphosphate  (cytosol)
   Genes: WP_034986823.1
Subsystem: Polyprenyl Metabolism

1. Fatty acid  CoA ligase  tetradecanoate
   ATP + CoA + Tetradecanoate (n-C14:0) -> AMP + Diphosphate + Tetradecanoyl-CoA (n-C14:0CoA)  (cytosol)
   Genes: WP_034986761.1
Subsystem: Fatty Acid Degradation

1. Fatty acid  CoA ligase  octadecenoate
   ATP + CoA + Octadecenoate (n-C18:1) -> AMP + Octadecenoyl-CoA (n-C18:1CoA) + Diphosphate  (cytosol)
   Genes: WP_034986761.1
Subsystem: Fatty acid activation

1. D Fructose 1 phosphate D glyceraldehyde 3 phosphate lyase, EC 4.1.2.13
   D-Fructose 1-phosphate <-> Dihydroxyacetone phosphate + D-Glyceraldehyde  (cytosol)
   Genes: WP_034989930.1
2. L-rhamnose transport via proton symport
   H+ [extracellular space] + L-Rhamnose [extracellular space] -> H+ [cytosol] + L-Rhamnose [cytosol]
   Genes: WP_034988413.1
Subsystem: Fructose and mannose metabolism

1. FMN dependent monooxygenase  sulfoacetate
   O2 + Flavin mononucleotide reduced + Sulfoacetate -> FMN + Glyoxylate + H+ + H2O + Sulfite  (cytosol)
Subsystem: Phosphate and sulfur

1. Glutamate dehydrogenase (NADP), EC 1.4.1.4
   L-Glutamate + H2O + NADP+ <-> 2-Oxoglutarate + H+ + NADPH + Ammonium  (cytosol)
   Genes: WP_034988890.1
2. Glutamate synthase (NADPH), EC 1.4.1.13
   2-Oxoglutarate + L-Glutamine + H+ + NADPH -> 2 L-Glutamate + NADP+  (cytosol)
   Genes: WP_034989474.1 and WP_034989475.1
Subsystem: Glutamate metabolism

1. Glycerate kinase, EC 2.7.1.31
   ATP + (R)-Glycerate -> 3-Phospho-D-glycerate + ADP + H+  (cytosol)
   Genes: WP_034988735.1
Subsystem: Glyoxylate Metabolism

1. Glycolate oxidase, EC 1.1.3.15
   Glycolate + O2 -> Glyoxylate + Hydrogen peroxide  (cytosol)
2. Serine-glyoxilate aminotransferase, EC 2.6.1.45
   Glyoxylate + L-Serine <-> Glycine + Hydroxypyruvate  (cytosol)
Subsystem: Glyoxylate and dicarboxylate metabolism

1. Glyoxalase I; Ni-dependent, EC 4.4.1.5
   (R)-S-Lactoylglutathione <-> Reduced glutathione + Methylglyoxal  (cytosol)
Subsystem: Calvin cycle/Pentose phosphate pathway

1. Glutathione peridoxase, EC 1.11.1.9
   2 Reduced glutathione + Hydrogen peroxide -> Oxidized glutathione + 2 H2O  (cytosol)
   Genes: WP_034986863.1
Subsystem: Glutathione metabolism

1. Myo Inositol 1 phosphate synthase, EC 5.5.1.4
   D-Glucose 6-phosphate -> 1D-myo-Inositol 1-phosphate  (cytosol)
Subsystem: Inositol phosphate metabolism

1. Mannitol dehydrogenase (fructose), EC 1.1.1.67
   NAD+ + D-Mannitol -> D-Fructose + H+ + NADH  (cytosol)
2. Mannitol dehydrogenase, EC 1.1.1.255
   NAD+ + D-Mannitol <-> H+ + D-Mannose + NADH  (cytosol)
Subsystem: Mannitol Metabolism

1. NAPRTase, EC 2.4.2.11
   H+ + Nicotinate + 5-Phospho-alpha-D-ribose 1-diphosphate -> Nicotinate D-ribonucleotide + Diphosphate  (cytosol)
   Genes: WP_034987622.1 or WP_034987746.1
Subsystem: Nicotinate and nicotinamide metabolism

1. Nucleoside diphosphate kinase  ATPIDP, EC 2.7.4.6
   ATP + IDP -> ADP + ITP  (cytosol)
Subsystem: Purine metabolism

1. Nucleoside-triphosphatase (ATP), EC 3.6.4.9
   ATP + H2O -> ADP + H+ + Phosphate  (cytosol)
   Genes: WP_034986596.1 or WP_034986853.1
2. ATP maintenance requirement, EC 3.6.1.15, 3.6.1.3, 3.6.1.5
   ATP + H2O -> ADP + H+ + Phosphate  (cytosol)
   Genes: none (spontaneous)
Subsystem: Biomass and maintenance functions

1. Pyridoxal-5-phosphate synthase
   Glyceraldehyde 3-phosphate + L-Glutamine + Alpha-D-Ribose 5-phosphate -> L-Glutamate + H+ + 3 H2O + Phosphate + Pyridoxal 5'-phosphate  (cytosol)
2. Ornithine transacetylase, EC 2.3.1.35
   N2-Acetyl-L-ornithine + L-Glutamate <-> N-Acetyl-L-glutamate + Ornithine  (cytosol)
   Genes: WP_034988490.1 or WP_034990001.1
Subsystem: Amino Acid Metabolism

1. Pyruvate carboxylase, EC 6.4.1.1
   ATP + Bicarbonate + Pyruvate -> ADP + H+ + Oxaloacetate + Phosphate  (cytosol)
   Genes: WP_034986693.1
2. Pyruvate dehydrogenase (dihydrolipoamide dehydrogenase) reversible, EC 1.8.1.4
   NAD+ + Dihydrolipoamide -> H+ + NADH + Lipoamide  (cytosol)
   Genes: WP_034988473.1
Subsystem: TCA cycle

1. Pyruvate dehydrogenase (lipoamide), EC 1.2.4.1
   H+ + Pyruvate + Lipoamide -> CO2 + S-Acetyldihydrolipoamide  (cytosol)
   Genes: WP_034988595.1
2. Pyruvate dehydrogenase (dihydrolipoamide) reversible, EC 2.3.1.12
   CoA + S-Acetyldihydrolipoamide <-> Acetyl-CoA + Dihydrolipoamide  (cytosol)
Subsystem: Gluconeogenesis

1. Phenylacetyl-CoA oxygenase/reductase
   H2 + O2 + Phenylacetyl-CoA -> 1,2-Dihydroxy-1,2-dihydrophenylacetyl-CoA  (cytosol)
Subsystem: Phenylalanine metabolism

1. Polyphosphate kinase
   ATP + Diphosphate -> ADP + Inorganic triphosphate  (cytosol)
   Genes: WP_034988076.1
Subsystem: Respiration

1. Phosphopantothenate-cysteine ligase, EC 6.3.2.5
   D-4'-Phosphopantothenate + CTP + L-Cysteine -> N-((R)-4-Phosphopantothenoyl)-L-cysteine + CDP + H+ + Phosphate  (cytosol)
   Genes: WP_034986586.1
Subsystem: Vitamins and Cofactor Biosynthesis

1. Pyridoxal oxidase, EC 1.4.3.5
   2 Hydrogen peroxide + Pyridoxamine -> 2 H2O + Ammonium + 0.5 O2 + Pyridoxal  (cytosol)
Subsystem: Pyridoxine Metabolism

1. Raffinose hydrolyzing enzyme, EC 3.2.1.26
   H2O + Raffinose -> D-Fructose + Melibiose  (cytosol)
   Genes: WP_034988865.1
Subsystem: Raffinose Metabolism

1. RBK Dr, EC 2.7.1.16, 2.7.1.47
   ATP + D-Ribulose -> ADP + H+ + D-Ribulose 5-phosphate  (cytosol)
Subsystem: Pentose and glucuronate interconversions

1. Hydrogen peroxide reductase (thioredoxin), EC 1.11.1.16
   Hydrogen peroxide + Reduced thioredoxin -> 2 H2O + Oxidized thioredoxin  (cytosol)
   Genes: WP_034986505.1 and WP_034989634.1
Subsystem: Cofactor and Prosthetic Group Metabolism

1. L-allo-Threonine Aldolase, EC 4.1.2.5
   L-Allo-threonine -> Acetaldehyde + Glycine  (cytosol)
   Genes: WP_034988203.1
2. Threonine aldolase, EC 4.1.2.5
   L-Threonine -> Acetaldehyde + Glycine  (cytosol)
   Genes: WP_034988203.1
Subsystem: Glycine, serine, alanine, and threonine metabolism

1. TMDSf, EC 2.1.1.45
   DUMP + Reduced FMN + 5,10-Methylenetetrahydrofolate -> DTMP + FMN + 5,6,7,8-Tetrahydrofolate  (cytosol)
Subsystem: Nucleotide interconversion

1. Thiaminase, EC 3.5.99.2
   H2O + Thiamin -> 4-Amino-5-hydroxymethyl-2-methylpyrimidine + 4-Methyl-5-(2-hydroxyethyl)-thiazole + H+  (cytosol)
Subsystem: Thiamine metabolism

1. Tryptophan transaminase, EC 2.6.1.27
   2-Oxoglutarate + L-Tryptophan <-> L-Glutamate + Indolepyruvate  (cytosol)
   Genes: WP_034987338.1 or WP_081778175.1
Subsystem: Tryptophan metabolism

1. UDP-N-acetyl-D-glucosamine 2-epimerase (Hydrolysis), EC 5.1.3.7
   H2O + UDP-N-acetyl-D-glucosamine -> N-Acetyl-D-mannosamine + H+ + UDP  (cytosol)
   Genes: WP_034989747.1
Subsystem: Aminosugar metabolism